Nucleotide salvage pathway in Lactobacillus versmoldensis DSM 14857 KCTC 3814
Subsystem of AGORA2 Lactobacillus versmoldensis DSM 14857 KCTC 3814, a genome-scale metabolic model of Lactobacillus versmoldensis DSM 14857 KCTC 3814, version 2.01. It holds 4 reactions and 4 genes.
Reactions are grouped by the subsystem they have in other AGORA2 strains.

1. Adenine Phosphoribosyltransferase (ADPT), EC 2.4.2.7, 2.4.2.8
   Adenine + 5-Phospho-alpha-D-ribose 1-diphosphate => AMP + Diphosphate  (cytoplasm)
   Genes: FC27_RS00740

2. Guanine Phosphoribosyltransferase (GUAPRT), EC 2.4.2.22, 2.4.2.7, 2.4.2.8
   Guanine + 5-Phospho-alpha-D-ribose 1-diphosphate => GMP + Diphosphate  (cytoplasm)
   Genes: FC27_RS08540

3. Hypoxanthine Phosphoribosyltransferase (Hypoxanthine) (HXPRT), EC 2.4.2.8
   Hypoxanthine + 5-Phospho-alpha-D-ribose 1-diphosphate => IMP + Diphosphate  (cytoplasm)
   Genes: FC27_RS08540

4. uracil phosphoribosyltransferase (UPPRT), EC 2.4.2.9
   5-Phospho-alpha-D-ribose 1-diphosphate + uracil => Diphosphate + UMP  (cytoplasm)
   Genes: FC27_RS01185 and (FC27_RS10610 or FC27_RS01185)